(R)-pantothenate biosynthesis in Penicillium camemberti FM 013

Class: Cofactor biosynthesis. Proteins placed by automatic annotation (unreviewed entries).

Sub-pathway: (R)-pantoate from 3-methyl-2-oxobutanoate
Step 1 of 2: 3-methyl-2-oxobutanoate hydroxymethyltransferase (EC 2.1.2.11). Genes: PCAMFM013_S009g000034 (A0A0G4P9Z1), PCAMFM013_S009g000266 (A0A0G4PAJ4)
  (6R)-5,10-methylene-5,6,7,8-tetrahydrofolate + 3-methyl-2-oxobutanoate + H2O = 2-dehydropantoate + (6S)-5,6,7,8-tetrahydrofolate [RHEA:11824]

Sub-pathway: (R)-pantothenate from (R)-pantoate and beta-alanine
Step 1 of 1: pantoate--beta-alanine ligase (AMP-forming) (EC 6.3.2.1). Genes: PCAMFM013_S034g000069 (A0A0G4PT13)
  (R)-pantoate + beta-alanine + ATP = (R)-pantothenate + AMP + diphosphate + H(+) [RHEA:10912]
